One subsystem of Hypericibacter-adhaerens (paromita98/RECONSTRUCTION-OF-GENOME-SCALE-METABOLIC-MODEL), a genome-scale metabolic model of Hypericibacter adhaerens: 13 reactions and 3 genes.

1. ATP:D-glucose 6-phosphotransferase, EC 2.7.1.1, 2.7.1.2
   D-Glucose + ATP → H+ + ADP + D-glucose-6-phosphate  (cytosol)
   Genes: NZ_CP042582_1_3193276_3194184

2. D-glucose-6-phosphate aldose-ketose-isomerase, EC 5.3.1.9
   D-glucose-6-phosphate ⇌ D-fructose-6-phosphate  (cytosol)
   Genes: NZ_CP042582_1_1429220_1427628

3. beta-D-Glucose 6-phosphate ketol-isomerase, EC 5.3.1.9
   beta-D-Glucose 6-phosphate ⇌ D-fructose-6-phosphate  (cytosol)
   Genes: NZ_CP042582_1_1429220_1427628

4. alpha-D-Glucose 6-phosphate ketol-isomerase, EC 5.3.1.9
   D-glucose-6-phosphate ⇌ beta-D-Glucose 6-phosphate  (cytosol)
   Genes: NZ_CP042582_1_1429220_1427628

5. D-glucosamine-6-phosphate aminohydrolase (ketol isomerizing), EC 3.5.99.6, 5.3.1.10
   H2O + D-Glucosamine phosphate → NH3 + D-fructose-6-phosphate  (cytosol)

6. ATP:beta-D-glucose 6-phosphotransferase, EC 2.7.1.1, 2.7.1.2
   ATP + beta-D-Glucose → H+ + ADP + beta-D-Glucose 6-phosphate  (cytosol)
   Genes: NZ_CP042582_1_3193276_3194184

7. Acetyl-CoA:D-glucosamine-6-phosphate N-acetyltransferase, EC 2.3.1.4
   Acetyl-CoA + D-Glucosamine phosphate → H+ + CoA + N-Acetyl-D-glucosamine 6-phosphate  (cytosol)

8. N-Acetyl-D-glucosamine 1-phosphate 1,6-phosphomutase, EC 5.4.2.3, 2.7.5.2
   N-Acetyl-D-glucosamine 6-phosphate ⇌ N-Acetyl-D-glucosamine1-phosphate  (cytosol)

9. UTP:N-acetyl-alpha-D-glucosamine-1-phosphate uridylyltransferase, EC 2.7.7.23
   UTP + N-Acetyl-D-glucosamine1-phosphate ⇌ PPi + UDP-N-acetylglucosamine  (cytosol)
   Genes: NZ_CP042582_1_4081521_4080205

10. UDP-N-acetyl-D-glucosamine 4-epimerase, EC 5.1.3.7
   UDP-N-acetylglucosamine ⇌ UDP-N-acetyl-D-galactosamine  (cytosol)

11. D-glucosamine-6-phosphate aminohydrolase (ketol isomerizing), EC 3.5.99.6, 5.3.1.10
   H2O + D-Glucosamine phosphate → NH3 + 6-O-phosphonato-beta-D-fructofuranose  (cytosol)

12. alpha-D-Glucose 6-phosphate ketol-isomerase, EC 5.3.1.9
   6-O-phosphonato-alpha-D-glucopyranose ⇌ 6-O-phosphonato-beta-D-fructofuranose  (cytosol)
   Genes: NZ_CP042582_1_1429220_1427628

13. ATP:alpha-D-glucose 6-phosphotransferase, EC 2.7.1.1, 2.7.1.2
   ATP + ALPHA-D-GLUCOSE → H+ + ADP + 6-O-phosphonato-alpha-D-glucopyranose  (cytosol)
   Genes: NZ_CP042582_1_3193276_3194184

Genes: NZ_CP042582_1_3193276_3194184, NZ_CP042582_1_4081521_4080205, NZ_CP042582_1_1429220_1427628

Subsystem: UDP-N-acetyl-D-galactosamine biosynthesis II